MapMan bin: RNA processing > organelle machinery > pre-mRNA splicing > plastidial RNA splicing > group-II intron splicing > CRS2-CAF splicing factor complexes
Species: Amborella trichopoda
Database: MapMan bin assignment (PLAZA 5.0)
Identifier: 16.11.4.1.1.9
Parent bin: RNA processing > organelle machinery > pre-mRNA splicing > plastidial RNA splicing > group-II intron splicing
Child terms with annotated genes: RNA processing > organelle machinery > pre-mRNA splicing > plastidial RNA splicing > group-II intron splicing > CRS2-CAF splicing factor complexes > component CRS2 (1); RNA processing > organelle machinery > pre-mRNA splicing > plastidial RNA splicing > group-II intron splicing > CRS2-CAF splicing factor complexes > component CAF (2)

RNA processing > organelle machinery > pre-mRNA splicing > plastidial RNA splicing > group-II intron splicing > CRS2-CAF splicing factor complexes > component CRS2 (1):
ATR0752G181

RNA processing > organelle machinery > pre-mRNA splicing > plastidial RNA splicing > group-II intron splicing > CRS2-CAF splicing factor complexes > component CAF (2):
ATR0705G141, ATR0796G079
